Downregulation of ERBB2 signaling

Organism: Dictyostelium discoideum
Source: Reactome R-DDI-8863795

Inferred computationally, by protein orthology, from the curated human pathway; names of forms and residue numbers follow that pathway's proteins.

PMID: 19933325, 25081058, 17210635, 12239347, 21376233

Parent pathway: Signaling by ERBB2
Contains the pathways:
- Downregulation of ERBB2:ERBB3 signaling

Members (sub-pathways included) (9): DDB_G0277053, ubqB, ubqD, ubqF, ubqG, ubqH, ubqI, ubqJ, ubqO